Organism: Solanum tuberosum
Source: MapMan bin assignment (Mercator4 v7, UniTato)

Genes assigned to this bin (6):
Soltu.DM.07G025540, Soltu.DM.11G008460, Soltu.DM.10G001650, Soltu.DM.10G001670, Soltu.DM.07G028100, Soltu.DM.10G024040

MapMan bin: Protein homeostasis > ubiquitin-proteasome system > ubiquitin-fold protein conjugation > UBQ conjugation (ubiquitylation) > UBQ ubiquitin-fold protein
Identifier: 19.2.2.1.1
Parent bin: Protein homeostasis > ubiquitin-proteasome system > ubiquitin-fold protein conjugation > UBQ conjugation (ubiquitylation)
